Capsule polysaccharide biosynthesis in Streptococcus gordonii

Class: Capsule biogenesis. Proteins placed by automatic annotation (unreviewed entries).

Member: non-specific protein-tyrosine kinase (EC 2.7.10.2). Genes: wze (K1I74_08985, Q83YR5)
  L-tyrosyl-[protein] + ATP = O-phospho-L-tyrosyl-[protein] + ADP + H(+) [RHEA:10596]
Member: protein-tyrosine-phosphatase (EC 3.1.3.48). Genes: wzh (Q83YQ6)
  O-phospho-L-tyrosyl-[protein] + H2O = L-tyrosyl-[protein] + phosphate [RHEA:10684]
Other members. Genes: wzd (Q83YR6)
